Peptide metabolism in Anaerococcus hydrogenalis ACS 025 V Sch4
Subsystem of AGORA2 Anaerococcus hydrogenalis ACS 025 V Sch4, a genome-scale metabolic model of Anaerococcus hydrogenalis ACS 025 V Sch4, version 2.01. It holds 19 reactions and 5 genes.

- alpha-Amino acid + Water + Nicotinamide adenine dinucleotide <-> 2-Oxocarboxylate + Nicotinamide adenine dinucleotide - reduced + Ammonium in the cytosol. alpha-amino acid:NAD+ oxidoreductase (deaminating), encoded by WP_004818841.1.
- L-alanyl-L-aspartate + Water <-> L-alanine + L-aspartate in the cytosol. Hydrolysis of L-alanyl-L-aspartate (EC 3.4.11.23), encoded by HMPREF9246_RS03260 or (HMPREF9246_RS09050 or HMPREF9246_RS02280) or HMPREF9246_RS06090.
- L-alanyl-L-glutamine + Water <-> L-alanine + L-glutamine in the cytosol. Hydrolysis of L-alanyl-L-glutamine (EC 3.4.11.23), encoded by HMPREF9246_RS03260 or (HMPREF9246_RS02280 or HMPREF9246_RS09050) or HMPREF9246_RS06090.
- L-alanyl-L-glutamate + Water <-> L-alanine + L-glutamate in the cytosol. Hydrolysis of L-alanyl-L-glutamate (EC 3.4.11.23), encoded by HMPREF9246_RS03260 or (HMPREF9246_RS09050 or HMPREF9246_RS02280) or HMPREF9246_RS06090.
- L-alanylglycine + Water <-> L-alanine + Glycine in the cytosol. Hydrolysis of L-alanylglycine (EC 3.4.11.23), encoded by HMPREF9246_RS03260 or (HMPREF9246_RS02280 or HMPREF9246_RS09050) or HMPREF9246_RS06090.
- L-alanyl-L-histidine + Water <-> L-alanine + L-histidine in the cytosol. Hydrolysis of L-alanyl-L-histidine (EC 3.4.11.23), encoded by HMPREF9246_RS03260 or (HMPREF9246_RS09050 or HMPREF9246_RS02280) or HMPREF9246_RS06090.
- L-alanyl-L-leucine + Water <-> L-alanine + L-leucine in the cytosol. Hydrolysis of L-alanyl-L-leucine (EC 3.4.11.23), encoded by HMPREF9246_RS03260 or (HMPREF9246_RS02280 or HMPREF9246_RS09050) or HMPREF9246_RS06090.
- L-alanyl-L-threonine + Water <-> L-alanine + L-threonine in the cytosol. Hydrolysis of L-alanyl-L-threonine (EC 3.4.11.23), encoded by HMPREF9246_RS03260 or (HMPREF9246_RS02280 or HMPREF9246_RS09050) or HMPREF9246_RS06090.
- Water + L-methionyl-L-alanine <-> L-alanine + L-methionine in the cytosol. Hydrolysis of L-methionyl-L-alanine (EC 3.4.11.23), encoded by HMPREF9246_RS03260 or (HMPREF9246_RS02280 or HMPREF9246_RS09050) or HMPREF9246_RS06090.
- Glycyl-L-methionine + Water <-> Glycine + L-methionine in the cytosol. Hydrolysis of Glycyl-L-methionine (EC 3.4.11.23), encoded by HMPREF9246_RS03260 or (HMPREF9246_RS02280 or HMPREF9246_RS09050) or HMPREF9246_RS06090.
- Glycyl-L-asparagine + Water <-> L-asparagine + Glycine in the cytosol. Hydrolysis of Glycyl-L-asparagine (EC 3.4.11.23), encoded by HMPREF9246_RS03260 or (HMPREF9246_RS09050 or HMPREF9246_RS02280) or HMPREF9246_RS06090.
- Glycyl-L-aspartate + Water <-> L-aspartate + Glycine in the cytosol. Hydrolysis of Glycyl-L-aspartate (EC 3.4.11.23), encoded by HMPREF9246_RS03260 or (HMPREF9246_RS02280 or HMPREF9246_RS09050) or HMPREF9246_RS06090.
- Glycyl-L-glutamine + Water <-> L-glutamine + Glycine in the cytosol. Hydrolysis of Glycyl-L-glutamine (EC 3.4.11.23), encoded by HMPREF9246_RS03260 or (HMPREF9246_RS02280 or HMPREF9246_RS09050) or HMPREF9246_RS06090.
- Glycyl-L-glutamate + Water <-> L-glutamate + Glycine in the cytosol. Hydrolysis of Glycyl-L-glutamate (EC 3.4.11.23), encoded by HMPREF9246_RS03260 or (HMPREF9246_RS02280 or HMPREF9246_RS09050) or HMPREF9246_RS06090.
- Glycylleucine + Water <-> Glycine + L-leucine in the cytosol. Hydrolysis of Glycylleucine (EC 3.4.11.2), encoded by HMPREF9246_RS03260 or (HMPREF9246_RS02280 or HMPREF9246_RS09050) or HMPREF9246_RS06090.
- Glycylphenylalanine + Water <-> Glycine + L-phenylalanine in the cytosol. Hydrolysis of Glycylphenylalanine (EC 3.4.11.2), encoded by HMPREF9246_RS03260 or (HMPREF9246_RS02280 or HMPREF9246_RS09050) or HMPREF9246_RS06090.
- Glycylproline + Water <-> Glycine + L-proline in the cytosol. Hydrolysis of Prolylglycine (EC 3.4.13.18), encoded by HMPREF9246_RS03260 or (HMPREF9246_RS02280 or HMPREF9246_RS09050) or HMPREF9246_RS06090.
- Glycyl-L-tyrosine + Water <-> Glycine + L-tyrosine in the cytosol. Hydrolysis of Glycyl-L-tyrosine (EC 3.4.11.23), encoded by HMPREF9246_RS03260 or (HMPREF9246_RS09050 or HMPREF9246_RS02280) or HMPREF9246_RS06090.
- Gly-Cys + Water -> L-cysteine + Glycine in the cytosol. Gly-Cys aminopeptidase, encoded by HMPREF9246_RS03260 or (HMPREF9246_RS02280 or HMPREF9246_RS09050) or HMPREF9246_RS06090.